A KEGG organism pathway
Organism: Heliorestis convoluta (Prokaryotes > Bacteria > Clostridia > Heliorestis)
Projected from a reference pathway through KEGG orthologs, so not all of it need apply to this organism.

## Reaction sequence 1
1. L-Glutamate => N-Acetyl-L-glutamate. Acetyl-CoA + L-Glutamate <=> CoA + N-Acetyl-L-glutamate (R00259, EC 2.3.1.1). Catalysed by amino-acid N-acetyltransferase: FTV88_0980; glutamate N-acetyltransferase / amino-acid N-acetyltransferase: argJ (FTV88_3067).
2. N-Acetyl-L-glutamate => N-Acetyl-L-glutamate 5-phosphate. ATP + N-Acetyl-L-glutamate <=> ADP + N-Acetyl-L-glutamate 5-phosphate (R02649, EC 2.7.2.8). Catalysed by acetylglutamate kinase: argB (FTV88_3066).
3. N-Acetyl-L-glutamate 5-phosphate => N-Acetyl-L-glutamate 5-semialdehyde. N-Acetyl-L-glutamate 5-semialdehyde + Orthophosphate + NADP+ <=> N-Acetyl-L-glutamate 5-phosphate + NADPH + H+ (R03443, EC 1.2.1.38). Catalysed by N-acetyl-gamma-glutamyl-phosphate reductase: argC (FTV88_3068).
4. N-Acetyl-L-glutamate 5-semialdehyde => N-Acetylornithine. N-Acetylornithine + 2-Oxoglutarate <=> N-Acetyl-L-glutamate 5-semialdehyde + L-Glutamate (R02283, EC 2.6.1.11). Catalysed by acetylornithine/N-succinyldiaminopimelate aminotransferase: argD (FTV88_3065).
5. N-Acetylornithine <=> L-Ornithine. N-Acetylornithine + L-Glutamate <=> L-Ornithine + N-Acetyl-L-glutamate (R02282, EC 2.3.1.35). Catalysed by glutamate N-acetyltransferase / amino-acid N-acetyltransferase: argJ.

## Reaction sequence 2
1. Carbamoyl phosphate + L-Ornithine => L-Citrulline. Carbamoyl phosphate + L-Ornithine <=> Orthophosphate + L-Citrulline (R01398, EC 2.1.3.3). Catalysed by ornithine carbamoyltransferase: argF (FTV88_3062).
2. L-Citrulline + L-Aspartate => N-(L-Arginino)succinate. ATP + L-Citrulline + L-Aspartate <=> AMP + Diphosphate + N-(L-Arginino)succinate (R01954, EC 6.3.4.5). Catalysed by argininosuccinate synthase: argG (FTV88_3061).
3. N-(L-Arginino)succinate => L-Arginine + Fumarate. N-(L-Arginino)succinate <=> Fumarate + L-Arginine (R01086, EC 4.3.2.1). Catalysed by argininosuccinate lyase: FTV88_2423.

## Reaction sequence 3 (genes listed for only part of it)
1. Ammonia => L-Glutamine. ATP + L-Glutamate + Ammonia <=> ADP + Orthophosphate + L-Glutamine (R00253, EC 6.3.1.2). Catalysed by glutamine synthetase: FTV88_2154, FTV88_2700.
2. L-Glutamine => Carbamoyl phosphate. 2 ATP + L-Glutamine + HCO3- + H2O <=> 2 ADP + Orthophosphate + L-Glutamate + Carbamoyl phosphate (R00575, EC 6.3.5.5). Catalysed by carbamoyl-phosphate synthase large subunit: FTV88_1866, FTV88_3063; carbamoyl-phosphate synthase small subunit: FTV88_1865, FTV88_3064.
3. Carbamoyl phosphate => L-Citrulline. Reaction R01398 (argF), as in step 1 of reaction sequence 2.
4. L-Citrulline => N-(L-Arginino)succinate. Reaction R01954 (argG), as in step 2 of reaction sequence 2.
5. N-(L-Arginino)succinate => L-Arginine. Reaction R01086 (FTV88_2423), as in step 3 of reaction sequence 2.
6. L-Arginine => CO2 + Ammonia. Reaction R13308. No gene is listed for this step.

## Further reactions
- L-Glutamate <=> Ammonia. L-Glutamate + NADP+ + H2O <=> 2-Oxoglutarate + Ammonia + NADPH + H+ (R00248, EC 1.4.1.4). Catalysed by glutamate dehydrogenase (NADP+): FTV88_2506.
- L-Glutamine => Ammonia. L-Glutamine + H2O <=> L-Glutamate + Ammonia (R00256, EC 6.3.5.5). Catalysed by carbamoyl-phosphate synthase large subunit: FTV88_1866, FTV88_3063; carbamoyl-phosphate synthase small subunit: FTV88_1865, FTV88_3064.
- 2-Oxoglutarate => L-Glutamate. L-Aspartate + 2-Oxoglutarate <=> Oxaloacetate + L-Glutamate (R00355, EC 2.6.1.1). Catalysed by aspartate aminotransferase: FTV88_0212.

## Compounds on the reference map, across all species
CO2; Ammonia; L-Glutamate; 2-Oxoglutarate; L-Aspartate; L-Arginine; L-Glutamine; L-Ornithine; Urea; Fumarate; Carbamoyl phosphate; L-Citrulline; N-Acetylornithine; N-Acetyl-L-glutamate; Urea-1-carboxylate; N-Acetyl-L-glutamate 5-semialdehyde; N-(L-Arginino)succinate; N-Acetyl-L-glutamate 5-phosphate; N-Acetyl-L-citrulline; LysW-L-glutamate; LysW-L-glutamyl 5-phosphate; LysW-L-glutamate 5-semialdehyde; LysW-L-ornithine

Name of this pathway: Arginine biosynthesis - Heliorestis convoluta
KEGG pathway hcv00220
Class: Metabolism > Amino acid metabolism

## Modules complete in this genome
- Ornithine biosynthesis, glutamate => ornithine (M00028)
- Arginine biosynthesis, ornithine => arginine (M00844)

## Related pathways
- Citrate cycle (TCA cycle); Pyrimidine metabolism; Alanine, aspartate and glutamate metabolism; Arginine and proline metabolism; D-Amino acid metabolism; Nitrogen metabolism
